Organism: Caloramator mitchellensis. Proteins placed by automatic annotation (unreviewed entries).

Sub-pathway: acetate and pyruvate from L-glutamate
Step 1 of 4: methylaspartate mutase (EC 5.4.99.1). Genes: mamA (ABG79_02067, A0A0R3JRL6), mutE (ABG79_02065, A0A0R3JY37)
  (2S,3S)-3-methyl-L-aspartate = L-glutamate [RHEA:12857]
Step 2 of 4: methylaspartate ammonia-lyase (EC 4.3.1.2). Genes: ABG79_02064 (A0A0R3JV30)
  (2S,3S)-3-methyl-L-aspartate = mesaconate + NH4(+) [RHEA:12829]

Pathway: L-glutamate degradation via mesaconate pathway (amino-acid degradation) in Caloramator mitchellensis.
